Nitrate reduction (assimilation) in Pseudonocardia kunmingensis

Class: Nitrogen metabolism. Proteins placed by automatic annotation (unreviewed entries).

Member: assimilatory sulfite reductase (ferredoxin) (EC 1.8.7.1). Genes: FB558_8121 (A0A543CYT8)
  hydrogen sulfide + 6 oxidized [2Fe-2S]-[ferredoxin] + 3 H2O = sulfite + 6 reduced [2Fe-2S]-[ferredoxin] + 7 H(+) [RHEA:23132]
